Organism: Planomicrobium soli. Proteins placed by automatic annotation (unreviewed entries).

Sub-pathway: D-fructose 6-phosphate from N-acetylneuraminate
Step 5 of 5: glucosamine-6-phosphate deaminase (EC 3.5.99.6). Genes: nagB (B0H99_102317, A0A2P8H603)
  alpha-D-glucosamine 6-phosphate + H2O = beta-D-fructose 6-phosphate + NH4(+) [RHEA:12172]

Pathway: N-acetylneuraminate degradation (amino-sugar metabolism) in Planomicrobium soli.
